A KEGG organism pathway
Organism: Bactrocera oleae (olive fruit fly) (Eukaryotes > Animals > Insects > Diptera)
The steps and any description are KEGG's general ones. This genome's genes are matched to them by orthology.

Reactions:
  3-Methyl-2-oxobutanoic acid => L-Valine. L-Valine + 2-Oxoglutarate <=> 3-Methyl-2-oxobutanoic acid + L-Glutamate (R01214, EC 2.6.1.42). Catalysed by branched-chain amino acid aminotransferase: Bcat (106627930).
  (S)-3-Methyl-2-oxopentanoic acid => L-Isoleucine. L-Isoleucine + 2-Oxoglutarate <=> (S)-3-Methyl-2-oxopentanoic acid + L-Glutamate (R02199, EC 2.6.1.42). Catalysed by branched-chain amino acid aminotransferase: Bcat.
  L-Threonine => 2-Oxobutanoate. L-Threonine <=> 2-Oxobutanoate + Ammonia (R00996, EC 4.3.1.19). Catalysed by threonine dehydratase: 106620947, 106620948.
  L-Leucine <=> 4-Methyl-2-oxopentanoate. L-Leucine + 2-Oxoglutarate <=> 4-Methyl-2-oxopentanoate + L-Glutamate (R01090, EC 2.6.1.42). Catalysed by branched-chain amino acid aminotransferase: Bcat.

This pathway is Valine, leucine and isoleucine biosynthesis - Bactrocera oleae (olive fruit fly).
KEGG pathway bod00290
Class: Metabolism > Amino acid metabolism
